Organism: Acinetobacter tjernbergiae DSM 14971 = CIP 107465. Proteins placed by automatic annotation (unreviewed entries).

Sub-pathway: adenosylcobalamin from cob(II)yrinate a,c-diamide
Step 2 of 7: corrinoid adenosyltransferase (EC 2.5.1.17). Genes: F990_00846 (V2W9X1)
  2 cob(II)yrinate a,c diamide + reduced [electron-transfer flavoprotein] + 2 ATP = 2 adenosylcob(III)yrinate a,c-diamide + 2 triphosphate + oxidized [electron-transfer flavoprotein] + 3 H(+) [RHEA:11528]
  2 cob(II)alamin + reduced [electron-transfer flavoprotein] + 2 ATP = 2 adenosylcob(III)alamin + 2 triphosphate + oxidized [electron-transfer flavoprotein] + 3 H(+) [RHEA:28671]
Step 5 of 7: adenosylcobinamide-phosphate guanylyltransferase (EC 2.7.7.62); adenosylcobinamide kinase (EC 2.7.1.156). Genes: F990_01124 (V2UNR4)
  adenosylcob(III)inamide phosphate + GTP + H(+) = adenosylcob(III)inamide-GDP + diphosphate [RHEA:22712]
  adenosylcob(III)inamide + ATP = adenosylcob(III)inamide phosphate + ADP + H(+) [RHEA:15769]
  adenosylcob(III)inamide + GTP = adenosylcob(III)inamide phosphate + GDP + H(+) [RHEA:15765]
Step 7 of 7: adenosylcobinamide-GDP ribazoletransferase (EC 2.7.8.26). Genes: cobS (F990_01120, V2W8L9)
  alpha-ribazole 5'-phosphate + adenosylcob(III)inamide-GDP = adenosylcob(III)alamin 5'-phosphate + GMP + H(+) [RHEA:23560]
  alpha-ribazole + adenosylcob(III)inamide-GDP = adenosylcob(III)alamin + GMP + H(+) [RHEA:16049]

Sub-pathway: precorrin-2 from uroporphyrinogen III
Step 1 of 1: uroporphyrinogen-III C-methyltransferase (EC 2.1.1.107); precorrin-2 dehydrogenase (EC 1.3.1.76); sirohydrochlorin ferrochelatase (EC 4.99.1.4). Genes: cysG (F990_00052, V2V9H7)
  uroporphyrinogen III + 2 S-adenosyl-L-methionine = precorrin-2 + 2 S-adenosyl-L-homocysteine + H(+) [RHEA:32459]
  precorrin-2 + NAD(+) = sirohydrochlorin + NADH + 2 H(+) [RHEA:15613]
  siroheme + 2 H(+) = sirohydrochlorin + Fe(2+) [RHEA:24360]

Pathway: adenosylcobalamin biosynthesis (cofactor biosynthesis) in Acinetobacter tjernbergiae DSM 14971 = CIP 107465.
